AGORA2 Campylobacter jejuni NCTC11351: Tryptophan metabolism
Organism: Campylobacter jejuni NCTC11351
8 reactions and 6 genes.

1. anthranilate synthase, EC 4.1.3.27
   chorismate + L-glutamine -> anthranilate + L-glutamate + H+ + Pyruvate  (cytosol)
   Genes: Campylobacter_jejuni_NCTC11351__.RAST.CDS.351 and Campylobacter_jejuni_NCTC11351__.RAST.CDS.350

2. anthranilate phosphoribosyltransferase, EC 2.4.2.18
   anthranilate + 5-Phospho-alpha-D-ribose 1-diphosphate -> Diphosphate + N-(5-Phospho-D-ribosyl)anthranilate  (cytosol)
   Genes: Campylobacter_jejuni_NCTC11351__.RAST.CDS.351

3. phosphoribosylanthranilate isomerase, EC 5.3.1.24
   N-(5-Phospho-D-ribosyl)anthranilate <-> 1-(2-Carboxyphenylamino)-1-deoxy-D-ribulose 5-phosphate  (cytosol)
   Genes: Campylobacter_jejuni_NCTC11351__.RAST.CDS.352

4. indole-3-glycerol-phosphate synthase, EC 4.1.1.48
   1-(2-Carboxyphenylamino)-1-deoxy-D-ribulose 5-phosphate + H+ -> C-(3-Indolyl)-glycerol 3-phosphate + CO2 + H2O  (cytosol)
   Genes: Campylobacter_jejuni_NCTC11351__.RAST.CDS.489

5. tryptophan synthase (indoleglycerol phosphate), EC 4.2.1.20
   C-(3-Indolyl)-glycerol 3-phosphate + L-serine -> Glyceraldehyde 3-phosphate + H2O + L-tryptophan  (cytosol)
   Genes: Campylobacter_jejuni_NCTC11351__.RAST.CDS.353 and Campylobacter_jejuni_NCTC11351__.RAST.CDS.354

6. (1S,2R)-1-C-(indol-3-yl)glycerol 3-phosphate, EC 4.2.1.20
   C-(3-Indolyl)-glycerol 3-phosphate <-> Glyceraldehyde 3-phosphate + Indole  (cytosol)
   Genes: Campylobacter_jejuni_NCTC11351__.RAST.CDS.354 and Campylobacter_jejuni_NCTC11351__.RAST.CDS.353

7. tryptophan synthase (indole), EC 4.2.1.122, 4.2.1.20
   Indole + L-serine -> H2O + L-tryptophan  (cytosol)
   Genes: Campylobacter_jejuni_NCTC11351__.RAST.CDS.354 and Campylobacter_jejuni_NCTC11351__.RAST.CDS.353

8. anthranilate synthase 2, EC 4.1.3.27
   chorismate + Ammonium -> anthranilate + H2O + H+ + Pyruvate  (cytosol)
   Genes: Campylobacter_jejuni_NCTC11351__.RAST.CDS.350 and Campylobacter_jejuni_NCTC11351__.RAST.CDS.351

Genes: Campylobacter_jejuni_NCTC11351__.RAST.CDS.351, Campylobacter_jejuni_NCTC11351__.RAST.CDS.350, Campylobacter_jejuni_NCTC11351__.RAST.CDS.489, Campylobacter_jejuni_NCTC11351__.RAST.CDS.352, Campylobacter_jejuni_NCTC11351__.RAST.CDS.353, Campylobacter_jejuni_NCTC11351__.RAST.CDS.354